One subsystem of Path2Models BMID000000140952, a genome-scale metabolic model of Desulfotomaculum kuznetsovii (strain DSM 6115 / VKM B-1805 / 17): 22 reactions and 45 genes.
The model assigns no subsystems; reactions are grouped by the KEGG pathway of their KEGG reaction, so a group may be only a fragment of its pathway. Arrows are two-way because the pipeline did not curate directions.

1. isocitrate hydro-lyase (cis-aconitate-forming), EC 4.2.1.3
   H2O + cis-aconitate(3-) <=> isocitrate(3-)  (intracellular)
   Genes: Desku_3120
   KEGG R01900

2. citrate hydro-lyase (cis-aconitate-forming), EC 4.2.1.3, 4.2.1.4
   H2O + cis-aconitate(3-) <=> citrate  (intracellular)
   Genes: Desku_3120 or MetaCyc_GHV4_3170_MONOMER
   KEGG R01325

3. acetyl-CoA:oxaloacetate C-acetyltransferase (thioester-hydrolysing), EC 2.3.3.1, 2.3.3.3, 4.1.3.7
   H2O + acetyl-CoA(4-) + oxaloacetate <=> H(+) + CoA + citrate  (intracellular)
   Genes: Desku_3112 or Desku_1348 or Desku_2747 or MetaCyc_GHV4_3162_MONOMER
   KEGG R00351

4. Acetyl-CoA:acetyl-CoA C-acetyltransferase, EC 2.3.1.16, 2.3.1.9
   CoA + acetoacetyl-CoA(4-) <=> 2 acetyl-CoA(4-)  (intracellular)
   Genes: Desku_0334 or Desku_0337 or Desku_0709 or Desku_0809 or Desku_1211 or Desku_1232 or Desku_2923
   KEGG R00238

5. L-Glutamate:ammonia ligase (ADP-forming), EC 6.3.1.2
   H(+) + L-glutamine zwitterion + ADP + phosphate <=> NH4(+) + ATP + L-glutamate  (intracellular)
   Genes: Desku_0530 or Desku_0531 or MetaCyc_GHV4_540_MONOMER or MetaCyc_GHV4_543_MONOMER or MetaCyc_GHV4_544_MONOMER
   KEGG R00253

6. L-glutamate:ferredoxin oxidoreductase (transaminating), EC 1.4.7.1
   2 H(+) + 2 reduced ferredoxin + 2-oxoglutarate + L-glutamine zwitterion <=> 2 oxidized ferredoxin + 2 L-glutamate  (intracellular)
   Genes: MetaCyc_GHV4_541_MONOMER
   KEGG R00021

7. glycine synthase, EC 1.4.4.2, 1.8.1.4, 2.1.2.10
   glycine + (6S)-5,6,7,8-tetrahydrofolate + NAD(+) <=> NADH(2-) + CO(2) + NH4(+) + (6R)-5,10-methylenetetrahydrofolate  (intracellular)
   KEGG R01221

8. Formate:NAD+ oxidoreductase, EC 1.2.1.2
   formate + NAD(+) <=> NADH(2-) + CO(2)  (intracellular)
   Genes: Desku_0190 or Desku_2588 or Desku_2987 or MetaCyc_GHV4_200_MONOMER
   KEGG R00519

9. (S)-malate:NAD+ oxidoreductase, EC 1.1.1.299, 1.1.1.37, 1.1.1.38
   H(+) + NADH(2-) + oxaloacetate <=> NAD(+) + (S)-malate  (intracellular)
   Genes: Desku_1368 or MetaCyc_GHV4_193_MONOMER or MetaCyc_GHV4_1398_MONOMER
   KEGG R00342

10. Glycolate:NAD+ oxidoreductase, EC 1.1.1.26, 1.1.1.29, 1.1.1.79
   H(+) + NADH(2-) + glyoxylate <=> glycolate + NAD(+)  (intracellular)
   Genes: Desku_3010 or Desku_3152
   KEGG R00717

11. Glycolate:oxygen 2-oxidoreductase, EC 1.1.3.-, 1.1.3.15
   hydrogen peroxide + glyoxylate <=> glycolate + dioxygen  (intracellular)
   Genes: Desku_3010 or Desku_3152
   KEGG R00475

12. glycolate:NADP+ oxidoreductase, EC 1.1.1.26, 1.1.1.79
   H(+) + NADPH + glyoxylate <=> glycolate + NADP(+)  (intracellular)
   Genes: Desku_3010 or Desku_3152
   KEGG R00465

13. glycolate:acceptor 2-oxidoreductase, EC 1.1.99.14
   AH2 + glyoxylate <=> glycolate + an oxidized electron acceptor  (intracellular)
   Genes: Desku_3010 or Desku_3152
   KEGG R00476

14. hydrogen-peroxide:hydrogen-peroxide oxidoreductase, EC 1.11.1.21, 1.11.1.6
   2 H2O + dioxygen <=> 2 hydrogen peroxide  (intracellular)
   Genes: MetaCyc_GHV4_1930_MONOMER
   KEGG R00009

15. 5,10-Methylenetetrahydrofolate:glycine hydroxymethyltransferase, EC 2.1.2.1
   (6R)-5,10-methylenetetrahydrofolate + H2O + glycine <=> L-serine + (6S)-5,6,7,8-tetrahydrofolate  (intracellular)
   Genes: Desku_3438 or MetaCyc_GHV4_3491_MONOMER
   KEGG R00945

16. L-Serine:glyoxylate aminotransferase, EC 2.6.1.45
   L-serine + glyoxylate <=> glycine + 3-hydroxypyruvate  (intracellular)
   Genes: Desku_3438 or MetaCyc_GHV4_12_MONOMER
   KEGG R00588

17. 10-Formyltetrahydrofolate amidohydrolase, EC 3.5.1.10
   H2O + 10-formyltetrahydrofolate(2-) <=> H(+) + formate + (6S)-5,6,7,8-tetrahydrofolate  (intracellular)
   KEGG R00944

18. (R)-Methylmalonyl-CoA CoA-carbonylmutase, EC 5.4.99.2
   succinyl-CoA(5-) <=> (R)-methylmalonyl-CoA(5-)  (intracellular)
   Genes: Desku_1206 or Desku_1207 or Desku_1362 or Desku_1363
   KEGG R00833

19. Methylmalonyl-CoA epimerase, EC 5.1.99.1
   (R)-methylmalonyl-CoA(5-) <=> (S)-methylmalonyl-CoA(5-)  (intracellular)
   Genes: Desku_1364
   KEGG R02765

20. 4-hydroxy-2-oxoglutarate glyoxylate-lyase (pyruvate-forming), EC 4.1.1.3, 4.1.2.14, 4.1.3.16
   pyruvate + glyoxylate <=> 4-hydroxy-2-oxoglutarate(2-)  (intracellular)
   Genes: Desku_1631 or MetaCyc_GHV4_1668_MONOMER
   KEGG R00470

21. (3R)-3-Hydroxybutanoyl-CoA hydro-lyase, EC 1.1.1.36, 4.2.1.55
   H2O + crotonoyl-CoA(4-) <=> (R)-3-hydroxybutanoyl-CoA(4-)  (intracellular)
   Genes: Desku_0807 or Desku_1234 or MetaCyc_GHV4_344_MONOMER or MetaCyc_GHV4_831_MONOMER or MetaCyc_GHV4_1264_MONOMER or MetaCyc_GHV4_2972_MONOMER
   KEGG R03027

22. (2S)-ethylmalonyl-CoA epimerase, EC 5.1.99.1
   (2S)-ethylmalonyl-CoA <=> (S)-ethylmalonyl-CoA  (intracellular)
   Genes: Desku_1364
   KEGG R09979

Genes: Desku_3120, MetaCyc_GHV4_3170_MONOMER, Desku_3112, Desku_1348, Desku_2747, MetaCyc_GHV4_3162_MONOMER, Desku_1368, MetaCyc_GHV4_193_MONOMER, MetaCyc_GHV4_1398_MONOMER, Desku_0334, Desku_0337, Desku_0709, Desku_0809, Desku_1211, Desku_1232, Desku_2923, Desku_0530, Desku_0531, MetaCyc_GHV4_540_MONOMER, MetaCyc_GHV4_543_MONOMER, MetaCyc_GHV4_544_MONOMER, Desku_3438, MetaCyc_GHV4_3491_MONOMER, Desku_1206, Desku_1207, Desku_1362, Desku_1363, Desku_1364, Desku_1631, MetaCyc_GHV4_1668_MONOMER, Desku_3010, Desku_3152, Desku_0190, Desku_2588, Desku_2987, MetaCyc_GHV4_200_MONOMER, Desku_0807, Desku_1234, MetaCyc_GHV4_344_MONOMER, MetaCyc_GHV4_831_MONOMER, MetaCyc_GHV4_1264_MONOMER, MetaCyc_GHV4_2972_MONOMER, MetaCyc_GHV4_12_MONOMER, MetaCyc_GHV4_541_MONOMER, MetaCyc_GHV4_1930_MONOMER

Subsystem: Glyoxylate and dicarboxylate metabolism